Gut microbiome atlas model msp_0058: Butanoate metabolism
Organism: [Ruminococcus] gnavus (metagenomic species pangenome msp_0058)
10 reactions.
The model file names no subsystems; reactions are grouped by the subsystem or pathway that their identifiers have in BiGG, VMH, KEGG or MetaCyc, so a group may be only a fragment of its pathway.

- NAD + CoA + Butanal → NADH + H+ + Butyryl-CoA in the cytosol. butyraldehyde:NAD+ oxidoreductase (CoA-acetylating) (EC 1.2.1.10, 1.2.1.57), no gene assigned.
- NADH + H+ + 4-Oxobutanoate → NAD + 4-Hydroxybutanoate in the cytosol. 4-Hydroxybutanoate:NAD+ oxidoreductase (EC 1.1.1.61), no gene assigned.
- Acetyl-CoA + 4-Hydroxybutanoate ⇌ Acetate + 4-Hydroxybutyryl-CoA in the cytosol. acetyl-CoA: 4-hydroxybutanoate CoA transferase (EC 2.8.3.-), no gene assigned.
- 4-Hydroxybutyryl-CoA ⇌ H2O + 3-Butenoyl-CoA in the cytosol. 4-hydroxybutyryl-CoA dehydratase (EC 4.2.1.120), no gene assigned.
- 3-Butenoyl-CoA ⇌ Crotonyl-CoA in the cytosol. Vinylacetyl-CoA delta3-delta2-isomerase (EC 5.3.3.3), no gene assigned.
- NADH + H+ + DTYL → NAD + ACTN in the cytosol. Acetoin:NAD+ oxidoreductase (EC 1.1.1.5, 1.1.1.4), no gene assigned.
- NADH + H+ + ACTN → NAD + (S,S)-2,3-Butanediol in the cytosol. (S,S)-Butane-2,3-diol:NAD+ oxidoreductase (EC 1.1.1.76), no gene assigned.
- NADH + H+ + Butanal → NAD + n-Butanol in the cytosol. rxn02527 (EC 1.1.1.-), no gene assigned.
- NADPH + H+ + Butanal ⇌ NADP + n-Butanol in the cytosol. rxn02528 (EC 1.1.1.-), no gene assigned.
- H2O + NAD + 3-Butyn-1-al → NADH + 2 H+ + 3-Butynoate in the cytosol. 3-Butyn-1-al:NAD+ oxidoreductase (EC 1.2.1.3), no gene assigned.